Cysteine biosynthesis in Rhodopseudomonas palustris CGA009

Genome GCF_000195775.2 (Alphaproteobacteria); 7 of 8 orthologous groups present.

- CysN, Sulfate adenylyltransferase large subunit (COG2895; EC 2.7.7.4): TX73_RS03890 (WP_011156320.1, 636 aa)
  sulfate + ATP + H(+) = adenosine 5'-phosphosulfate + diphosphate
- CysC, Adenylylsulfate kinase (COG0529; EC 2.7.1.25): TX73_RS03890 (WP_011156320.1, 636 aa)
  adenosine 5'-phosphosulfate + ATP = 3'-phosphoadenylyl sulfate + ADP + H(+)
- CysH, Phosphoadenylyl sulfate (PAPS) reductase (COG0175; EC 1.8.4.8): TX73_RS03880 (WP_011156318.1, 246 aa), TX73_RS03885 (WP_041810193.1, 264 aa)
  [thioredoxin]-disulfide + sulfite + adenosine 3',5'-bisphosphate + 2 H(+) = [thioredoxin]-dithiol + 3'-phosphoadenylyl sulfate
- CysJ, Sulfite reductase alpha subunit (flavoprotein) (COG0369; EC 1.8.1.2): TX73_RS19225 (WP_011159250.1, 539 aa)
  hydrogen sulfide + 3 NADP(+) + 3 H2O = sulfite + 3 NADPH + 4 H(+)
- CysI, Sulfite reductase beta subunit (hemoprotein) (COG0155; EC 1.8.1.2): TX73_RS19220 (WP_011159249.1, 590 aa), TX73_RS21840 (WP_011159748.1, 551 aa)
  hydrogen sulfide + 3 NADP(+) + 3 H2O = sulfite + 3 NADPH + 4 H(+)
- CysE, Serine acetyltransferase (COG1045; EC 2.3.1.30): TX73_RS07315 (WP_011156988.1, 315 aa), TX73_RS17735 (WP_011158971.1, 275 aa)
  L-serine + acetyl-CoA = O-acetyl-L-serine + CoA
- CysK, Cysteine synthase (COG0031; EC 2.5.1.47): TX73_RS02885 (WP_011156125.1, 332 aa), TX73_RS12180 (WP_011157909.1, 465 aa), TX73_RS13280 (WP_011158118.1, 345 aa)
  O-acetyl-L-serine + hydrogen sulfide = L-cysteine + acetate
Not found in this genome: MET3 (COG2046)
